UDP-alpha-D-glucuronate biosynthesis in Hypocryptadius cinnamomeus

Class: Nucleotide-sugar biosynthesis. Proteins placed by automatic annotation (unreviewed entries).

Sub-pathway: UDP-alpha-D-glucuronate from UDP-alpha-D-glucose
Step 1 of 1: UDP-glucose 6-dehydrogenase (EC 1.1.1.22). Genes: Ugdh (HYPCIN_R02553, A0A7L2QHE5)
  UDP-alpha-D-glucose + 2 NAD(+) + H2O = UDP-alpha-D-glucuronate + 2 NADH + 3 H(+) [RHEA:23596]
